Malonyl-CoA biosynthesis in Betta splendens

Class: Lipid metabolism. Proteins placed by automatic annotation (unreviewed entries).

Other members. Genes: acacb (A0A6P7NDS7), acaca (A0A6P7PFE6)
